Pentose phosphate pathway in Schizosaccharomyces octosporus yFS286

Class: Carbohydrate degradation. Proteins placed by automatic annotation (unreviewed entries).

Sub-pathway: D-ribose 5-phosphate from D-ribulose 5-phosphate (non-oxidative stage)
Step 1 of 1: ribose-5-phosphate isomerase (EC 5.3.1.6). Genes: SOCG_00956 (S9PVS1)
  aldehydo-D-ribose 5-phosphate = D-ribulose 5-phosphate [RHEA:14657]

Sub-pathway: D-glyceraldehyde 3-phosphate and beta-D-fructose 6-phosphate from D-ribose 5-phosphate and D-xylulose 5-phosphate (non-oxidative stage)
Step 2 of 3: transaldolase (EC 2.2.1.2). Genes: SOCG_03926 (S9PVH7)
  D-sedoheptulose 7-phosphate + D-glyceraldehyde 3-phosphate = D-erythrose 4-phosphate + beta-D-fructose 6-phosphate [RHEA:17053]

Sub-pathway: D-ribulose 5-phosphate from D-glucose 6-phosphate (oxidative stage)
Step 1 of 3: glucose-6-phosphate dehydrogenase (NADP(+)) (EC 1.1.1.49); glucose-6-phosphate dehydrogenase [NAD(P)(+)] (EC 1.1.1.363). Genes: SOCG_04657 (S9R8W9), SOCG_02331 (S9R9K5)
  D-glucose 6-phosphate + NADP(+) = 6-phospho-D-glucono-1,5-lactone + NADPH + H(+) [RHEA:15841]
Step 2 of 3: 6-phosphogluconolactonase (EC 3.1.1.31). Genes: SOCG_03895 (S9PS13)
  6-phospho-D-glucono-1,5-lactone + H2O = 6-phospho-D-gluconate + H(+) [RHEA:12556]
Step 3 of 3: phosphogluconate dehydrogenase (NADP(+)-dependent, decarboxylating) (EC 1.1.1.44). Genes: SOCG_02544 (S9Q4U5)
  6-phospho-D-gluconate + NADP(+) = D-ribulose 5-phosphate + CO2 + NADPH [RHEA:10116]

Sub-pathway: D-xylulose 5-phosphate from D-ribulose 5-phosphate (non-oxidative stage)
Step 1 of 1: ribulose-phosphate 3-epimerase (EC 5.1.3.1). Genes: SOCG_01694 (S9PU31)
  D-ribulose 5-phosphate = D-xylulose 5-phosphate [RHEA:13677]
